Riboflavin biosynthesis in Streptomyces monashensis

Class: Cofactor biosynthesis. Proteins placed by automatic annotation (unreviewed entries).

Sub-pathway: 2-hydroxy-3-oxobutyl phosphate from D-ribulose 5-phosphate
Step 1 of 1: 3,4-dihydroxy-2-butanone-4-phosphate synthase (EC 4.1.99.12); GTP cyclohydrolase II (EC 3.5.4.25). Genes: ribBA (BIV23_42860, A0A1S2P1D4)
  D-ribulose 5-phosphate = (2S)-2-hydroxy-3-oxobutyl phosphate + formate + H(+) [RHEA:18457]
  GTP + 4 H2O = 2,5-diamino-6-hydroxy-4-(5-phosphoribosylamino)-pyrimidine + formate + 2 phosphate + 3 H(+) [RHEA:23704]

Sub-pathway: 5-amino-6-(D-ribitylamino)uracil from GTP
Step 1 of 4: GTP cyclohydrolase II (EC 3.5.4.25). Genes: BIV23_39010 (A0A1S2PFF2), ribA (BIV23_38085, A0A1S2PJL9), ribA (BIV23_34350, A0A1S2PP34)
  GTP + 4 H2O = 2,5-diamino-6-hydroxy-4-(5-phosphoribosylamino)-pyrimidine + formate + 2 phosphate + 3 H(+) [RHEA:23704]
Step 2 of 4: diaminohydroxyphosphoribosylaminopyrimidine deaminase (EC 3.5.4.26); 5-amino-6-(5-phosphoribosylamino)uracil reductase (EC 1.1.1.193). Genes: BIV23_34360 (A0A1S2PPC7)
  2,5-diamino-6-hydroxy-4-(5-phosphoribosylamino)-pyrimidine + H2O + H(+) = 5-amino-6-(5-phospho-D-ribosylamino)uracil + NH4(+) [RHEA:21868]
  5-amino-6-(5-phospho-D-ribitylamino)uracil + NADP(+) = 5-amino-6-(5-phospho-D-ribosylamino)uracil + NADPH + H(+) [RHEA:17845]

Sub-pathway: riboflavin from 2-hydroxy-3-oxobutyl phosphate and 5-amino-6-(D-ribitylamino)uracil
Step 1 of 2: 6,7-dimethyl-8-ribityllumazine synthase (EC 2.5.1.78). Genes: ribH (BIV23_42855, A0A1S2P118)
  (2S)-2-hydroxy-3-oxobutyl phosphate + 5-amino-6-(D-ribitylamino)uracil = 6,7-dimethyl-8-(1-D-ribityl)lumazine + phosphate + 2 H2O + H(+) [RHEA:26152]
